Organism: Malus domestica
Source: MapMan bin assignment (PLAZA 5.0)

Genes assigned to this bin (3):
- MD16G1011500
- MD13G1014200
- MD16G1011400

MapMan bin: External stimuli response > salinity > SOS (Salt Overly Sensitive) signalling pathway > sodium:proton antiporter (SOS1)
Identifier: 26.6.1.2
Parent bin: External stimuli response > salinity > SOS (Salt Overly Sensitive) signalling pathway
